MapMan bin: Cell cycle organisation > organellar DNA replication > genome stability maintenance > RecA-activity effector (RadA)
Species: Brachypodium distachyon
Database: MapMan bin assignment (PLAZA 5.0)
Identifier: 13.5.8.4
Parent bin: Cell cycle organisation > organellar DNA replication > genome stability maintenance

Genes assigned to this bin (2):
- LOC100824150 (DNA repair protein RadA)
- Bradi1g49306
